Glycogen biosynthesis in Bradyrhizobium jicamae

Class: Glycan biosynthesis. Proteins placed by automatic annotation (unreviewed entries).

Member: starch synthase (EC 2.4.1.21). Genes: glgA (CQ12_07590, A0A0R3M528)
  [(1->4)-alpha-D-glucosyl](n) + ADP-alpha-D-glucose = [(1->4)-alpha-D-glucosyl](n+1) + ADP + H(+) [RHEA:18189]
Other members. Genes: glgB (CQ12_08035, A0A0R3LTQ5)
